A KEGG organism pathway
Organism: Hyaena hyaena (striped hyena) (Eukaryotes > Animals > Mammals > Carnivora)
The steps and any description are KEGG's general ones. This genome's genes are matched to them by orthology.

Reaction sequence 1
1. L-Tryptophan => L-Formylkynurenine. L-Tryptophan + Oxygen <=> L-Formylkynurenine (R00678, EC 1.13.11.11, 1.13.11.52). Catalysed by tryptophan 2,3-dioxygenase: TDO2 (120221375); indoleamine 2,3-dioxygenase: IDO1 (120246074), IDO2 (120246083).
2. L-Formylkynurenine => L-Kynurenine. L-Formylkynurenine + H2O <=> Formate + L-Kynurenine (R01959, EC 3.5.1.9). Catalysed by arylformamidase: AFMID (120228142).
3. L-Kynurenine => 3-Hydroxy-L-kynurenine. L-Kynurenine + Oxygen + NADPH + H+ <=> 3-Hydroxy-L-kynurenine + NADP+ + H2O (R01960, EC 1.14.13.9). Catalysed by kynurenine 3-monooxygenase: KMO (120224704).
4. 3-Hydroxy-L-kynurenine => 3-Hydroxyanthranilate. 3-Hydroxy-L-kynurenine + H2O <=> 3-Hydroxyanthranilate + L-Alanine (R02668, EC 3.7.1.3). Catalysed by kynureninase: KYNU (120244311).
5. 3-Hydroxyanthranilate => 2-Amino-3-carboxymuconate semialdehyde. 3-Hydroxyanthranilate + Oxygen <=> 2-Amino-3-carboxymuconate semialdehyde (R02665, EC 1.13.11.6). Catalysed by 3-hydroxyanthranilate 3,4-dioxygenase: HAAO (120232004).
6. 2-Amino-3-carboxymuconate semialdehyde => 2-Aminomuconate semialdehyde. 2-Amino-3-carboxymuconate semialdehyde <=> 2-Aminomuconate semialdehyde + CO2 (R04323, EC 4.1.1.45). Catalysed by aminocarboxymuconate-semialdehyde decarboxylase: ACMSD (120230383).
7. 2-Aminomuconate semialdehyde => 2-Aminomuconate. 2-Aminomuconate semialdehyde + NAD+ + H2O <=> 2-Aminomuconate + H+ + NADH (R03889, EC 1.2.1.32). Catalysed by aminomuconate-semialdehyde dehydrogenase: ALDH8A1 (120238353).

Reaction sequence 2
1. L-Tryptophan => 5-Hydroxy-L-tryptophan. Tetrahydrobiopterin + L-Tryptophan + Oxygen <=> 5-Hydroxy-L-tryptophan + Dihydrobiopterin + H2O (R01814, EC 1.14.16.4). Catalysed by tryptophan 5-monooxygenase: TPH2 (120223353), TPH1 (120234792).
2. 5-Hydroxy-L-tryptophan => Serotonin. 5-Hydroxy-L-tryptophan <=> Serotonin + CO2 (R02701, EC 4.1.1.28). Catalysed by aromatic-L-amino-acid/L-tryptophan decarboxylase: DDC (120234040).
3. Serotonin => N-Acetylserotonin. Acetyl-CoA + Serotonin <=> CoA + N-Acetylserotonin (R02911, EC 2.3.1.87). Catalysed by arylalkylamine N-acetyltransferase: AANAT (120228269).
4. N-Acetylserotonin => Melatonin. S-Adenosyl-L-methionine + N-Acetylserotonin <=> S-Adenosyl-L-homocysteine + Melatonin (R03130, EC 2.1.1.4). Catalysed by acetylserotonin O-methyltransferase: ASMT (120240552).

Further reactions
* L-Tryptophan => Tryptamine. L-Tryptophan <=> Tryptamine + CO2 (R00685, EC 4.1.1.105, 4.1.1.28). Catalysed by aromatic-L-amino-acid/L-tryptophan decarboxylase: DDC.
* 3-Hydroxyanthranilate => Cinnavalininate. 2 3-Hydroxyanthranilate + 4 Oxygen <=> Cinnavalininate + 2 Superoxide + 2 Hydrogen peroxide + 2 H+ (R02670, EC 1.11.1.6). Catalysed by catalase: CAT (120232576).
* Indole-3-acetaldehyde => Indole-3-acetate. Indole-3-acetaldehyde + NAD+ + H2O <=> Indole-3-acetate + NADH + H+ (R02678, EC 1.2.1.3). Catalysed by aldehyde dehydrogenase (NAD+): ALDH3A2 (120228736), ALDH1B1 (120233527), ALDH2 (120238876), ALDH16A1 (120244000); aldehyde dehydrogenase family 9 member A1: ALDH9A1 (120223223); aldehyde dehydrogenase family 7 member A1: ALDH7A1 (120234735).
* L-Tryptophan => Indolepyruvate. L-Tryptophan + H2O + Oxygen <=> Indolepyruvate + Ammonia + Hydrogen peroxide (R00677, EC 1.4.3.2). Catalysed by L-amino-acid oxidase: 120236036, IL4I1 (120240706).
* L-Formylkynurenine => Formylanthranilate. L-Formylkynurenine + H2O <=> Formylanthranilate + L-Alanine (R03936, EC 3.7.1.3). Catalysed by kynureninase: KYNU.
* Formylanthranilate => Anthranilate. Formylanthranilate + H2O <=> Formate + Anthranilate (R00988, EC 3.5.1.9). Catalysed by arylformamidase: AFMID.
* L-Kynurenine => Anthranilate. L-Kynurenine + H2O <=> Anthranilate + L-Alanine (R00987, EC 3.7.1.3). Catalysed by kynureninase: KYNU.
* L-Kynurenine => 4-(2-Aminophenyl)-2,4-dioxobutanoate. L-Kynurenine + 2-Oxoglutarate <=> 4-(2-Aminophenyl)-2,4-dioxobutanoate + L-Glutamate (R01956, EC 2.6.1.7). Catalysed by kynurenine---oxoglutarate transaminase / cysteine-S-conjugate beta-lyase / glutamine---phenylpyruvate transaminase: KYAT3 (120219764), KYAT1 (120230186); kynurenine/2-aminoadipate aminotransferase: AADAT (120221686).
* 3-Hydroxy-L-kynurenine => 4-(2-Amino-3-hydroxyphenyl)-2,4-dioxobutanoate. 3-Hydroxy-L-kynurenine + 2-Oxoglutarate <=> 4-(2-Amino-3-hydroxyphenyl)-2,4-dioxobutanoate + L-Glutamate (R04171, EC 2.6.1.7). Catalysed by kynurenine---oxoglutarate transaminase / cysteine-S-conjugate beta-lyase / glutamine---phenylpyruvate transaminase: KYAT3, KYAT1; kynurenine/2-aminoadipate aminotransferase: AADAT.
* 3-Hydroxykynurenamine => 4,8-Dihydroxyquinoline. 3-Hydroxykynurenamine + Oxygen <=> 4,8-Dihydroxyquinoline + Ammonia + Hydrogen peroxide (R04907, EC 1.4.3.4). Catalysed by monoamine oxidase: MAOA (120245055), MAOB (120245059).
* 2-Oxoadipate => Glutaryl-CoA. 2-Oxoadipate + CoA + NAD+ <=> Glutaryl-CoA + CO2 + NADH + H+ (R01933, EC 1.2.1.-). Catalysed by dihydrolipoyl dehydrogenase: DLD (120241859); 2-oxoglutarate dehydrogenase E2 component (dihydrolipoamide succinyltransferase): DLST (120231941); 2-oxoadipate dehydrogenase E1 component: DHTKD1 (120241093).
* Glutaryl-CoA => Crotonoyl-CoA. Glutaryl-CoA + Electron-transferring flavoprotein <=> Crotonoyl-CoA + Reduced electron-transferring flavoprotein + CO2 (R02488, EC 1.3.8.6). Catalysed by glutaryl-CoA dehydrogenase: GCDH (120245284).
* Crotonoyl-CoA => (S)-3-Hydroxybutanoyl-CoA. (S)-3-Hydroxybutanoyl-CoA <=> Crotonoyl-CoA + H2O (R03026, EC 4.2.1.17). Catalysed by enoyl-CoA hydratase: ECHS1 (120245384); enoyl-CoA hydratase / 3-hydroxyacyl-CoA dehydrogenase / 3,2-trans-enoyl-CoA isomerase: EHHADH (120238074); enoyl-CoA hydratase / long-chain 3-hydroxyacyl-CoA dehydrogenase: HADHA (120235789).
* (S)-3-Hydroxybutanoyl-CoA => Acetoacetyl-CoA. (S)-3-Hydroxybutanoyl-CoA + NAD+ <=> Acetoacetyl-CoA + NADH + H+ (R01975, EC 1.1.1.35). Catalysed by 3-hydroxyacyl-CoA dehydrogenase: HADH (120236162); enoyl-CoA hydratase / 3-hydroxyacyl-CoA dehydrogenase / 3,2-trans-enoyl-CoA isomerase: EHHADH.
* Acetoacetyl-CoA => Acetyl-CoA. 2 Acetyl-CoA <=> CoA + Acetoacetyl-CoA (R00238, EC 2.3.1.9). Catalysed by acetyl-CoA C-acetyltransferase: ACAT2 (120223332), 120224562.
* 5-Hydroxy-L-tryptophan => 5-Hydroxy-N-formylkynurenine. 5-Hydroxy-L-tryptophan + Oxygen <=> 5-Hydroxy-N-formylkynurenine (R02702, EC 1.13.11.52). Catalysed by indoleamine 2,3-dioxygenase: IDO1, IDO2.
* 5-Hydroxy-N-formylkynurenine => 5-Hydroxykynurenine. 5-Hydroxy-N-formylkynurenine + H2O <=> 5-Hydroxykynurenine + Formate (R04911, EC 3.5.1.9). Catalysed by arylformamidase: AFMID.
* 5-Hydroxykynurenine => 5-Hydroxykynurenamine. 5-Hydroxykynurenamine + CO2 <=> 5-Hydroxykynurenine (R04909, EC 4.1.1.28). Catalysed by aromatic-L-amino-acid/L-tryptophan decarboxylase: DDC.
* 5-Hydroxykynurenamine => 4,6-Dihydroxyquinoline. 5-Hydroxykynurenamine + H2O + Oxygen <=> 4,6-Dihydroxyquinoline + Ammonia + Hydrogen peroxide + H2O (R04908, EC 1.4.3.4). Catalysed by monoamine oxidase: MAOA, MAOB.
* Serotonin => 5-Hydroxyindoleacetaldehyde. Serotonin + H2O + Oxygen <=> 5-Hydroxyindoleacetaldehyde + Ammonia + Hydrogen peroxide (R02908, EC 1.4.3.4). Catalysed by monoamine oxidase: MAOA, MAOB.
* 5-Hydroxyindoleacetaldehyde => 5-Hydroxyindoleacetate. 5-Hydroxyindoleacetaldehyde + NAD+ + H2O <=> 5-Hydroxyindoleacetate + H+ + NADH (R04903, EC 1.2.1.3). Catalysed by aldehyde dehydrogenase (NAD+): ALDH3A2, ALDH1B1, ALDH2, ALDH16A1; aldehyde dehydrogenase family 9 member A1: ALDH9A1; aldehyde dehydrogenase family 7 member A1: ALDH7A1.
* 5-Hydroxyindoleacetate => 5-Methoxyindoleacetate. S-Adenosyl-L-methionine + 5-Hydroxyindoleacetate <=> S-Adenosyl-L-homocysteine + 5-Methoxyindoleacetate (R04905, EC 2.1.1.4). Catalysed by acetylserotonin O-methyltransferase: ASMT.
* 5-Hydroxyindoleacetaldehyde => 5-Hydroxyindoleacetate. 5-Hydroxyindoleacetaldehyde + Oxygen + H2O <=> 5-Hydroxyindoleacetate + Hydrogen peroxide (R04904, EC 1.2.3.1). Catalysed by aldehyde oxidase: AOX1 (120220681).
* Serotonin => Formyl-5-hydroxykynurenamine. Serotonin + Oxygen <=> Formyl-5-hydroxykynurenamine (R02909, EC 1.13.11.52). Catalysed by indoleamine 2,3-dioxygenase: IDO1, IDO2.
* Melatonin => Formyl-N-acetyl-5-methoxykynurenamine. Melatonin + Oxygen <=> Formyl-N-acetyl-5-methoxykynurenamine (R03628, EC 1.13.11.52). Catalysed by indoleamine 2,3-dioxygenase: IDO1, IDO2.
* Melatonin => 6-Hydroxymelatonin. Melatonin + [Reduced NADPH---hemoprotein reductase] + Oxygen <=> 6-Hydroxymelatonin + [Oxidized NADPH---hemoprotein reductase] + H2O (R03629, EC 1.14.14.1). Catalysed by cytochrome P450 family 1 subfamily A1: 120235772; cytochrome P450 family 1 subfamily A2: 120235751; cytochrome P450 family 1 subfamily B1: 120244637.
* Tryptamine => Indole-3-acetaldehyde. Tryptamine + H2O + Oxygen <=> Indole-3-acetaldehyde + Ammonia + Hydrogen peroxide (R02173, EC 1.4.3.22, 1.4.3.4). Catalysed by monoamine oxidase: MAOA, MAOB; diamine oxidase: AOC1 (120230887).

The pathway described above: Tryptophan metabolism - Hyaena hyaena (striped hyena)
KEGG pathway hhv00380
Class: Metabolism > Amino acid metabolism

Modules complete in this genome
* Melatonin biosynthesis, animals, tryptophan => serotonin => melatonin (M00037)
* Tryptophan metabolism, tryptophan => kynurenine => 2-aminomuconate (M00038)
* NAD biosynthesis, tryptophan => quinolinate => NAD (M00912)
